A KEGG organism pathway
Organism: Hahella aquimaris (Prokaryotes > Bacteria > other Gammaproteobacteria > Hahella)
Derived from the reference map by orthology, which does not show that the pathway is active here.

[Reaction sequence 1 (genes listed for only part of it)]
(1) Chorismate <=> 4-Hydroxybenzoate. Reaction R01302. No gene is listed for this step.
(2) 4-Hydroxybenzoate + all-trans-Polyprenyl diphosphate => 4-Hydroxy-3-polyprenylbenzoate. all-trans-Polyprenyl diphosphate + 4-Hydroxybenzoate <=> 4-Hydroxy-3-polyprenylbenzoate + Diphosphate (R05000, EC 2.5.1.39). Catalysed by 4-hydroxybenzoate polyprenyltransferase: ubiA (O5O45_22260).
(3) 4-Hydroxy-3-polyprenylbenzoate => 2-Polyprenylphenol. 2-Polyprenylphenol + CO2 <=> 4-Hydroxy-3-polyprenylbenzoate (R04985, EC 4.1.1.98). Catalysed by 4-hydroxy-3-polyprenylbenzoate decarboxylase: ubiD (O5O45_24025); flavin prenyltransferase: O5O45_31185.
(4) 2-Polyprenylphenol => 2-Polyprenyl-6-hydroxyphenol. 2-Polyprenylphenol + NADPH + H+ + Oxygen <=> 2-Polyprenyl-6-hydroxyphenol + NADP+ + H2O (R08768, EC 1.14.13.240). Catalysed by 2-polyprenylphenol 6-hydroxylase: O5O45_20940.
(5) 2-Polyprenyl-6-hydroxyphenol => 2-Polyprenyl-6-methoxyphenol. 2-Polyprenyl-6-hydroxyphenol + S-Adenosyl-L-methionine <=> 2-Polyprenyl-6-methoxyphenol + S-Adenosyl-L-homocysteine (R08769, EC 2.1.1.222). Catalysed by 2-polyprenyl-6-hydroxyphenyl methylase / 3-demethylubiquinone-9 3-methyltransferase: ubiG (O5O45_14915).
(6) 2-Polyprenyl-6-methoxyphenol => 2-Methoxy-6-all-trans-polyprenyl-1,4-benzoquinol. 2-Polyprenyl-6-methoxyphenol + Oxygen <=> 2-Methoxy-6-all-trans-polyprenyl-1,4-benzoquinol + H2O (R12658, EC 1.14.13.-). Catalysed by 2-octaprenyl-6-methoxyphenol hydroxylase: ubiH (O5O45_20945).
(7) 2-Methoxy-6-all-trans-polyprenyl-1,4-benzoquinol => 5-Methoxy-2-methyl-3-(all-trans-polyprenyl)benzene-1,4-diol. S-Adenosyl-L-methionine + 2-Methoxy-6-all-trans-polyprenyl-1,4-benzoquinol <=> S-Adenosyl-L-homocysteine + 5-Methoxy-2-methyl-3-(all-trans-polyprenyl)benzene-1,4-diol (R09737, EC 2.1.1.201). Catalysed by demethylmenaquinone methyltransferase / 2-methoxy-6-polyprenyl-1,4-benzoquinol methylase: ubiE (O5O45_20895).
(8) 5-Methoxy-2-methyl-3-(all-trans-polyprenyl)benzene-1,4-diol => 3-Demethylubiquinol. 5-Methoxy-2-methyl-3-(all-trans-polyprenyl)benzene-1,4-diol + Reduced acceptor + Oxygen <=> 3-Demethylubiquinol + Acceptor + H2O (R12067, EC 1.14.99.60). Catalysed by 3-demethoxyubiquinol 3-hydroxylase: O5O45_22320; 3-demethoxyubiquinol 3-hydroxylase: O5O45_00765.
(9) 3-Demethylubiquinol => Ubiquinol. S-Adenosyl-L-methionine + 3-Demethylubiquinol <=> S-Adenosyl-L-homocysteine + Ubiquinol (R12657, EC 2.1.1.64). Catalysed by 2-polyprenyl-6-hydroxyphenyl methylase / 3-demethylubiquinone-9 3-methyltransferase: ubiG.

[Further reactions]
  Chorismate <=> Isochorismate (R01717, EC 5.4.4.2). Catalysed by isochorismate synthase: dhbC (O5O45_27805).
  1,4-Dihydroxy-2-naphthoate + all-trans-Polyprenyl diphosphate => Demethylmenaquinol. all-trans-Polyprenyl diphosphate + 1,4-Dihydroxy-2-naphthoate <=> Demethylmenaquinol + Diphosphate + CO2 (R10757, EC 2.5.1.74). Catalysed by 1,4-dihydroxy-2-naphthoate polyprenyltransferase: O5O45_01880.
  Demethylmenaquinol => Menaquinol. Demethylmenaquinol + S-Adenosyl-L-methionine <=> Menaquinol + S-Adenosyl-L-homocysteine (R09736, EC 2.1.1.163). Catalysed by demethylmenaquinone methyltransferase / 2-methoxy-6-polyprenyl-1,4-benzoquinol methylase: ubiE.
  Phylloquinone => Phylloquinol. Phylloquinone + NADH + H+ <=> Phylloquinol + NAD+ (R03816, EC 1.6.5.2). Catalysed by NAD(P)H dehydrogenase (quinone): O5O45_10560; NAD(P)H dehydrogenase (quinone): wrbA (O5O45_17140); NAD(P)H dehydrogenase (quinone): O5O45_20025, O5O45_10235.
  Links 2-Polyprenyl-3-methyl-6-methoxy-1,4-benzoquinone and 2-Polyprenyl-3-methyl-5-hydroxy-6-methoxy-1,4-benzoquinone. 2-Polyprenyl-3-methyl-6-methoxy-1,4-benzoquinone + Reduced acceptor + Oxygen <=> 2-Polyprenyl-3-methyl-5-hydroxy-6-methoxy-1,4-benzoquinone + Acceptor + H2O (R08775, EC 1.14.13.-). Catalysed by 3-demethoxyubiquinol 3-hydroxylase: O5O45_22320; 3-demethoxyubiquinol 3-hydroxylase: O5O45_00765.
  Menaquinone => Menaquinol. Menaquinone + H+ + NADH <=> Menaquinol + NAD+ (R02964, EC 1.6.5.2). Catalysed by NAD(P)H dehydrogenase (quinone): O5O45_10560; NAD(P)H dehydrogenase (quinone): wrbA; NAD(P)H dehydrogenase (quinone): O5O45_20025, O5O45_10235.
  3-(4-Hydroxyphenyl)pyruvate => Homogentisate. 3-(4-Hydroxyphenyl)pyruvate + Oxygen <=> Homogentisate + CO2 (R02521, EC 1.13.11.27). Catalysed by 4-hydroxyphenylpyruvate dioxygenase: hppD (O5O45_21450).
  4-Hydroxybenzoyl-CoA => 4-Hydroxybenzoate. 4-Hydroxybenzoyl-CoA + H2O <=> 4-Hydroxybenzoate + CoA (R01301, EC 3.1.2.23). Catalysed by 4-hydroxybenzoyl-CoA thioesterase: ybgC (O5O45_03155).
  2-Polyprenyl-6-methoxyphenol + Oxygen <=> 2-Polyprenyl-6-methoxy-1,4-benzoquinone + H2O (R08773, EC 1.14.13.-). Catalysed by 2-octaprenyl-6-methoxyphenol hydroxylase: ubiH.
  2-Polyprenyl-6-methoxy-1,4-benzoquinone + S-Adenosyl-L-methionine <=> 2-Polyprenyl-3-methyl-6-methoxy-1,4-benzoquinone + S-Adenosyl-L-homocysteine (R08774). Catalysed by demethylmenaquinone methyltransferase / 2-methoxy-6-polyprenyl-1,4-benzoquinol methylase: ubiE.

This pathway is Ubiquinone and other terpenoid-quinone biosynthesis - Hahella aquimaris.
KEGG pathway hahh00130
Class: Metabolism > Metabolism of cofactors and vitamins
